Alginate biosynthesis in Pectobacterium atrosepticum SCRI1043

Class: Glycan biosynthesis. Proteins placed by automatic annotation (unreviewed entries).

Other members. Genes: dltB (ECA3129, Q6D2G6)
